Lipoprotein lipase (LPL, UniProt Q17R03)

Organism: Bos taurus
EC: 3.1.1.34

Function
The primary function of this lipase is the hydrolysis of triglycerides of circulating chylomicrons and very low density lipoproteins (VLDL). Binding to heparin sulfate proteogylcans at the cell surface is vital to the function. The apolipoprotein, APOC2, acts as a coactivator of LPL activity in the presence of lipids on the luminal surface of vascular endothelium.

Reactions catalysed
TG(16:0/16:0/16:0) + Water => DG(16:0/16:0/0:0) + Palmitic acid